Dolichyl-diphosphooligosaccharide biosynthesis

Organism: Arabidopsis thaliana
Source: Plant Reactome R-ATH-1119573; GO: oligosaccharide biosynthetic process (GO:0009312)

Inferred computationally, by protein orthology, from the curated rice pathway; names of forms and residue numbers follow that pathway's proteins.

Part of: Carbohydrate metabolism

Steps, following the curated links (steps without a link are placed after those that make their inputs):

(1) mannosyl-(N-acetylglucosaminyl)2-diphosphodolichol+GDP-D-mannose->(mannosyl)2-(N-acetylglucosaminyl)2-diphosphodolichol+GDP
mannosyl-(N-acetylglucosaminyl)2-diphosphodolichol + GDP-Man => (mannosyl)2-(N-acetylglucosaminyl)2-diphosphodolichol + GDP
Compartment: cytosol
Catalyst: Mannosyltransferase II, GDP-Man:Man(1)GlcNAc(2)-PP-Dol alpha-1,3-mannosyltransferase activity (EC 2.4.1.132)
Where:
  GDP-Man = GDP-alpha-D-mannose(2-)
  Mannosyltransferase II = any of PNT1, AT5G14850
Leads to: step 2

(2) (mannosyl)2-(N-acetylglucosaminyl)2-diphosphodolichol+GDP-D-mannose->(mannosyl)3-(N-acetylglucosaminyl)2-diphosphodolichol+GDP
(mannosyl)2-(N-acetylglucosaminyl)2-diphosphodolichol + GDP-Man => (mannosyl)3-(N-acetylglucosaminyl)2-diphosphodolichol + GDP
Compartment: cytosol
Catalyst: Mannosyltransferase II

(3) (mannosyl)6-(N-acetylglucosaminyl)2-diphosphodolichol+dolichyl beta-D-mannosyl phosphate->(mannosyl)7-(N-acetylglucosaminyl)2-diphosphodolichol+dolichyl-phosphate
(mannosyl)6-(N-acetylglucosaminyl)2-diphosphodolichol + dolichyl beta-D-mannosyl phosphate => (mannosyl)7-(N-acetylglucosaminyl)2-diphosphodolichol + dolichyl-phosphate
Compartment: cytosol
Catalyst: Mannosyltransferase II

(4) (mannosyl)8-(N-acetylglucosaminyl)2-diphosphodolichol+dolichyl beta-D-mannosyl phosphate->(mannosyl)9-(N-acetylglucosaminyl)2-diphosphodolichol+dolichyl-phosphate
(mannosyl)8-(N-acetylglucosaminyl)2-diphosphodolichol + dolichyl beta-D-mannosyl phosphate => (mannosyl)9-(N-acetylglucosaminyl)2-diphosphodolichol + dolichyl-phosphate
Compartment: cytosol
Catalyst: Mannosyltransferase II

(5) UDP-N-acetylglucosamine--dolichyl-phosphate N-acetylglucosaminephosphotransferase
dolichyl-phosphate + UDP-GlcNAc => N-acetylglucosaminyl-diphosphodolichol + UMP
Compartment: cytosol
Catalyst: Homologues of UDP-N-acetylglucosamine--dolichyl-phosphate N-acetylglucosaminephosphotransferase (LOC_OS07G46640.1), UDP-N-acetylglucosamine-dolichyl-phosphate N-acetylglucosaminephosphotransferase activity (EC 2.7.8.15)
Where:
  UDP-GlcNAc = UDP-N-acetyl-alpha-D-glucosamine(2-)
  UMP = uridine 5'-monophosphate(2-)
  Homologues of UDP-N-acetylglucosamine--dolichyl-phosphate N-acetylglucosaminephosphotransferase (LOC_OS07G46640.1) = any of GPT, AT3G57220

Members (4): AT3G57220, AT5G14850, GPT, PNT1